Malonyl-CoA biosynthesis in Pseudooceanicola algae

Class: Lipid metabolism. Proteins placed by automatic annotation (unreviewed entries).

Sub-pathway: malonyl-CoA from acetyl-CoA
Step 1 of 1: biotin carboxylase (EC 6.3.4.14). Genes: accC (PSAL_002990, A0A418SKB3)
  N(6)-biotinyl-L-lysyl-[protein] + hydrogencarbonate + ATP = N(6)-carboxybiotinyl-L-lysyl-[protein] + ADP + phosphate + H(+) [RHEA:13501]
Step 1 of 1: acetyl-CoA carboxytransferase (EC 2.1.3.15). Genes: accD (PSAL_030400, A0A418SGK8), accA (PSAL_024110, A0A418SIM3)
  N(6)-carboxybiotinyl-L-lysyl-[protein] + acetyl-CoA = N(6)-biotinyl-L-lysyl-[protein] + malonyl-CoA [RHEA:54728]
